Organism: Ferrimonas lipolytica. Proteins placed by automatic annotation (unreviewed entries).

Sub-pathway: glycolate from 2-phosphoglycolate
Step 1 of 1: phosphoglycolate phosphatase (EC 3.1.3.18). Genes: HER31_17405 (A0A6H1UJX3)
  2-phosphoglycolate + H2O = glycolate + phosphate [RHEA:14369]

Pathway: glycolate biosynthesis (organic acid metabolism) in Ferrimonas lipolytica.
